2697503.3 (emmamglass/ProbioticsAndWomensHealth): Phenylalanine metabolism
Organism: Virgibacillus doumboii
18 reactions and 31 genes.
The model file names no subsystems; reactions are grouped by the subsystem or pathway that their identifiers have in BiGG, VMH, KEGG or MetaCyc, so a group may be only a fragment of its pathway.
Gene identifiers with a prefix, such as vhl:BME96_02660, appear to be sequence matches in KEGG and can belong to other species.

1. 2-phenylacetamide amidohydrolase (rxn32389_c), EC 3.5.1.4
   2-Phenylacetamide + H2O + H+ ⇌ PACT + NH3  (cytosol)
   Genes: vhl:BME96_02660 or mmet:MCMEM_1022 or lagg:B0E33_10030 or vne:CFK40_20435

2. Phenylacetate-Coa Ligase (rxn30045_c), EC 6.2.1.30
   ATP + CoA + PACT → PPi + AMP + 2 H+ + Phenylacetyl-CoA  (cytosol)
   Genes: dwd:DSCW_47150

3. phenylacetyl-CoA:quinone oxidoreductase (rxn04999_c), EC 1.17.5.1
   2 Chinone + Phenylacetyl-CoA + H2O ⇌ Phenylglyoxylyl-CoA + 2 Quinol  (cytosol)
   Genes: aza:AZKH_2905

4. phenylglyoxylyl-CoA hydrolase (rxn05047_c), EC 3.1.2.25
   H2O + Phenylglyoxylyl-CoA → CoA + H+ + Benzoylformate  (cytosol)
   Genes: aza:AZKH_2905

5. 3-oxo-5,6-dehydrosuberyl-CoA thiolase (rxn38535_c), EC 2.3.1.16
   (5Z)-7-carboxy-3-oxohept-5-enoyl-CoA + CoA ⇌ 5-Carboxy-2-pentenoyl-CoA + Acetyl-CoA  (cytosol)
   Genes: vir:X953_05065 or nfa:NFA_41970

6. Succinyl-CoA:acetyl-CoA C-acyltransferase (rxn00598_c), EC 2.3.1.-, 2.3.1.16, 2.3.1.174
   Acetyl-CoA + Succinyl-CoA ⇌ 3-Oxoadipyl-CoA + CoA  (cytosol)
   Genes: pln:Plano_0365 or lao:AOX59_00200 or vim:GWK91_06955

7. 3-Hydroxyadipyl-Coa Dehydrogenase (rxn37809_c), EC 1.1.1.157, 1.1.1.35
   NAD + (3S)-3-Hydroxyadipyl-CoA ⇌ NADH + H+ + 3-Oxoadipyl-CoA  (cytosol)
   Genes: vhl:BME96_16970 or bho:D560_1080 or vir:X953_18685

8. 2,3-Dehydroadipyl-Coa Hydratase (rxn37816_c), EC 4.2.1.17
   (3S)-3-Hydroxyadipyl-CoA ⇌ H2O + 5-Carboxy-2-pentenoyl-CoA  (cytosol)
   Genes: dex:HWD60_13890

9. 2-(1,2-Epoxy-1,2-Dihydrophenyl)Acetyl-Coa Isomerase (rxn16678_c), EC 5.3.3.18
   2-Oxepin-2(3H)-ylideneacetyl-CoA → 2-(1,2-Epoxy-1,2-dihydrophenyl)acetyl-CoA  (cytosol)
   Genes: vir:X953_05065 or nfa:NFA_41970

10. N-Benzoylglycine amidohydrolase (rxn01037_c), EC 3.5.1.32
   Hippurate + H2O ⇌ Glycine + Benzoate  (cytosol)
   Genes: bmul:NP80_4511 or smer:DU99_02950 or tci:A7K98_09140 or nen:NCHU2750_35540

11. Caffeoyl-CoA O-methyltransferase (rxn33688_c), EC 2.1.1.104
   Caffeoyl-CoA + S-Adenosyl-L-methionine ⇌ Feruloyl-CoA + S-Adenosyl-homocysteine + H+  (cytosol)
   Genes: bce:BC4378

12. 2-hydroxy-6-ketononotrienedioate hydrolase (rxn04604_c), EC 3.7.1.-, 3.7.1.14
   2-Hydroxy-6-ketononatrienedioate + H2O → Oxopent-4-enoate + H+ + Fumarate  (cytosol)
   Genes: bcef:BcrFT9_02538 or age:AA314_01990 or lao:AOX59_03380

13. 2-oxopent-4-enoate hydratase (rxn01893_c), EC 4.2.1.80
   Oxopent-4-enoate + H2O ⇌ 4-Hydroxy-2-oxovalerate  (cytosol)
   Genes: vne:CFK40_13845

14. 2-Hydroxy-6-Oxonona-2,4-Diene-1,9-Dioate Succinylhydrolase (rxn01895_c), EC 3.7.1.-, 3.7.1.14
   2-Hydroxy-6-oxonona-2,4-diene-1,9-dioate + H2O → Succinate + H+ + Oxopent-4-enoate  (cytosol)
   Genes: bcef:BcrFT9_02538 or age:AA314_01990 or lao:AOX59_03380

15. trans-Cinnamate,NADH:oxygen oxidoreductase (2,3-hydroxylating) (rxn04598_c), EC 1.14.12.19
   (E)-Cinnamate + NADH + O2 + H+ → cis-3-(3-Carboxyethenyl)-3,5-cyclohexadiene-1,2-diol + NAD  (cytosol)
   Genes: tro:trd_A0838

16. 3-phenylpropanoate,NADH:oxygen oxidoreductase (2,3-hydroxylating) (rxn04597_c), EC 1.14.12.19
   Phenylpropanoate + NADH + O2 + H+ → cis-3-(3-carboxyethyl)-3,5-cyclohexadiene-1,2-diol + NAD  (cytosol)
   Genes: tro:trd_A0838

17. D-Phenylalanine:2-oxoglutarate aminotransferase (rxn01156_c), EC 2.6.1.21
   D-Phenylalanine + 2-Oxoglutarate ⇌ Phenylpyruvate + D-Glutamate  (cytosol)
   Genes: ntr:B0W44_05555 or vir:X953_04800 or lao:AOX59_17810

18. Phenylalanine Transaminase (rxn38254_c), EC 2.6.1.1, 2.6.1.5, 2.6.1.57
   L-Glutamate + Phenylpyruvate ⇌ 2-Oxoglutarate + L-Phenylalanine  (cytosol)
   Genes: vhl:BME96_09880 or mdv:C5Q96_00430 or lao:AOX59_04645

Genes: vhl:BME96_02660, mmet:MCMEM_1022, lagg:B0E33_10030, vne:CFK40_20435, vir:X953_05065, nfa:NFA_41970, pln:Plano_0365, lao:AOX59_00200, vim:GWK91_06955, bmul:NP80_4511, smer:DU99_02950, tci:A7K98_09140, nen:NCHU2750_35540, ntr:B0W44_05555, vir:X953_04800, lao:AOX59_17810, dex:HWD60_13890, bce:BC4378, vhl:BME96_16970, bho:D560_1080, vir:X953_18685, bcef:BcrFT9_02538, age:AA314_01990, lao:AOX59_03380, aza:AZKH_2905, vne:CFK40_13845, tro:trd_A0838, vhl:BME96_09880, mdv:C5Q96_00430, lao:AOX59_04645, dwd:DSCW_47150